L-lysine biosynthesis via AAA pathway in Aquimarina algiphila

Class: Amino-acid biosynthesis. Proteins placed by automatic annotation (unreviewed entries).

Sub-pathway: L-lysine from L-alpha-aminoadipate (fungal route)
Step 3 of 3: saccharopine dehydrogenase (NAD(+), L-lysine-forming) (EC 1.5.1.7). Genes: FOF46_09620 (A0A554VLR1)
  L-saccharopine + NAD(+) + H2O = L-lysine + 2-oxoglutarate + NADH + H(+) [RHEA:12440]
